Organism: Planococcus plakortidis. Proteins placed by automatic annotation (unreviewed entries).

Sub-pathway: phosphatidylglycerol from CDP-diacylglycerol
Step 1 of 2: CDP-diacylglycerol--glycerol-3-phosphate 1-phosphatidyltransferase (EC 2.7.8.5). Genes: BBI15_05080 (A0A1C7E858)
  a CDP-1,2-diacyl-sn-glycerol + sn-glycerol 3-phosphate = a 1,2-diacyl-sn-glycero-3-phospho-(1'-sn-glycero-3'-phosphate) + CMP + H(+) [RHEA:12593]

Pathway: phosphatidylglycerol biosynthesis (phospholipid metabolism) in Planococcus plakortidis.
